Organism: Fusarium ambrosium. Proteins placed by automatic annotation (unreviewed entries).

Sub-pathway: AMP from IMP
Step 1 of 2: adenylosuccinate synthase (EC 6.3.4.4). Genes: CDV31_009304 (A0A428TVN2), CDV31_009305 (A0A428TW42)
  IMP + L-aspartate + GTP = N(6)-(1,2-dicarboxyethyl)-AMP + GDP + phosphate + 2 H(+) [RHEA:15753]
Step 2 of 2: adenylosuccinate lyase (EC 4.3.2.2). Genes: CDV31_003725 (A0A428UT80)
  (2S)-2-[5-amino-1-(5-phospho-beta-D-ribosyl)imidazole-4-carboxamido]succinate = 5-amino-1-(5-phospho-beta-D-ribosyl)imidazole-4-carboxamide + fumarate [RHEA:23920]
  N(6)-(1,2-dicarboxyethyl)-AMP = fumarate + AMP [RHEA:16853]

Pathway: AMP biosynthesis via de novo pathway (purine metabolism) in Fusarium ambrosium.
